L-methionine biosynthesis via de novo pathway in Oriolus oriolus

Class: Amino-acid biosynthesis. Proteins placed by automatic annotation (unreviewed entries).

Sub-pathway: L-methionine from L-homocysteine (MetH route)
Step 1 of 1: methionine synthase (EC 2.1.1.13). Genes: Mtr_1 (ORIORI_R00409, A0A7L1PXL8)
  (6S)-5-methyl-5,6,7,8-tetrahydrofolate + L-homocysteine = (6S)-5,6,7,8-tetrahydrofolate + L-methionine [RHEA:11172]

Not placed at a step:
Other members. Genes: Bhmt (ORIORI_R10282, A0A7L1PJR4)
